Amino acids and related molecules in Paenirhodobacter enshiensis DW2 9
Subsystem of EMBL GEMs Paenirhodobacter enshiensis DW2 9, a genome-scale metabolic model of Paenirhodobacter enshiensis DW2 9. It holds 9 reactions and 7 genes.
The model file names no subsystems; reactions are grouped by the subsystem or pathway that their identifiers have in BiGG, VMH, KEGG or MetaCyc, so a group may be only a fragment of its pathway.

1. Tetrahydrodipicolinate acetyltransferase (APATi), EC 2.3.1.-, 2.3.1.89
   Acetyl-CoA + H2O + 2,3,4,5-Tetrahydrodipicolinate -> CoA + N Acetyl L 2 amino 6 oxopimelate  (cytosol)

2. Acetyl L L diaminopimelate aminotransferase (APTA1i)
   L-Glutamate + N Acetyl L 2 amino 6 oxopimelate -> 2-Oxoglutarate + N6 Acetyl LL 2 6 diaminopimelate  (cytosol)
   Genes: WP_036636413.1

3. N6 acetyl LL 2 6 diaminoheptanedioate amidohydrolase (ADPDA)
   H2O + N6 Acetyl LL 2 6 diaminopimelate <-> LL-2,6-Diaminoheptanedioate + Acetate  (cytosol)
   Genes: WP_036634982.1

4. Arginase (ARGN_1), EC 3.5.3.1
   L-Arginine + H2O -> Urea + L Ornithine  (cytosol)
   Genes: WP_036636063.1

5. Ornithine carbamoyltransferase (OCBT_1), EC 2.1.3.3
   Carbamoyl phosphate + L Ornithine <-> L-Citrulline + H+ + Phosphate  (cytosol)
   Genes: WP_036634578.1

6. Gamma glutamyltransferase (GGTAe2), EC 3.4.19, 3.4.19.13
   Reduced glutathione + H2O <-> Cys-Gly + L-Glutamate  (extracellular space)
   Genes: WP_036638939.1

7. Histidinol phosphate transaminase (HSTPTr), EC 2.6.1.9
   L-Glutamate + 3-(Imidazol-4-yl)-2-oxopropyl phosphate -> 2-Oxoglutarate + H+ + L-Histidinol phosphate  (cytosol)
   Genes: WP_036635759.1

8. 5 deoxyribos 5 ylhomocysteinase (RHCYS), EC 4.4.1.21
   H2O + S-Ribosyl-L-homocysteine -> L-Homocysteine + D-Ribose  (cytosol)

9. Tryptophanase  L cysteine (TRPAS1), EC 4.4.1.1, 4.4.1.28, 4.4.1.8
   L-Cysteine + H2O -> H+ + Hydrogen sulfide + Ammonium + Pyruvate  (cytosol)
   Genes: WP_036635000.1